(R)-mevalonate biosynthesis in Aureobasidium melanogenum CBS 110374

Class: Metabolic intermediate biosynthesis. Proteins placed by automatic annotation (unreviewed entries).

Sub-pathway: (R)-mevalonate from acetyl-CoA
Step 3 of 3: hydroxymethylglutaryl-CoA reductase (NADPH) (EC 1.1.1.34). Genes: M437DRAFT_48153 (A0A074W044)
  (R)-mevalonate + 2 NADP(+) + CoA = (3S)-3-hydroxy-3-methylglutaryl-CoA + 2 NADPH + 2 H(+) [RHEA:15989]
